Organism: Enhydrobacter aerosaccus. Proteins placed by automatic annotation (unreviewed entries).

Member: starch synthase (EC 2.4.1.21). Genes: glgA (SAMN02745126_04518, A0A1T4SAU8)
  [(1->4)-alpha-D-glucosyl](n) + ADP-alpha-D-glucose = [(1->4)-alpha-D-glucosyl](n+1) + ADP + H(+) [RHEA:18189]
Other members. Genes: glgB (SAMN02745126_04979, A0A1T4SQU7)

Pathway: glycogen biosynthesis (glycan biosynthesis) in Enhydrobacter aerosaccus.
